L-tryptophan biosynthesis in Acinetobacter kyonggiensis

Class: Amino-acid biosynthesis. Proteins placed by automatic annotation (unreviewed entries).

Sub-pathway: L-tryptophan from chorismate
Step 1 of 5: anthranilate synthase (EC 4.1.3.27). Genes: trpE (SAMN05421643_1486, A0A1H3NIM9)
  chorismate + L-glutamine = anthranilate + pyruvate + L-glutamate + H(+) [RHEA:21732]
Step 2 of 5: anthranilate phosphoribosyltransferase (EC 2.4.2.18). Genes: trpD (SAMN05421643_10250, A0A1H3G7D1)
  N-(5-phospho-beta-D-ribosyl)anthranilate + diphosphate = 5-phospho-alpha-D-ribose 1-diphosphate + anthranilate [RHEA:11768]
Step 3 of 5: phosphoribosylanthranilate isomerase (EC 5.3.1.24). Genes: trpF (SAMN05421643_12027, A0A1H3LU02)
  N-(5-phospho-beta-D-ribosyl)anthranilate = 1-(2-carboxyphenylamino)-1-deoxy-D-ribulose 5-phosphate [RHEA:21540]
Step 4 of 5: indole-3-glycerol-phosphate synthase (EC 4.1.1.48). Genes: trpC (SAMN05421643_10251, A0A1H3G9V3)
  1-(2-carboxyphenylamino)-1-deoxy-D-ribulose 5-phosphate + H(+) = (1S,2R)-1-C-(indol-3-yl)glycerol 3-phosphate + CO2 + H2O [RHEA:23476]
Step 5 of 5: tryptophan synthase (EC 4.2.1.20). Genes: trpA (SAMN05421643_10590, A0A1H3HZA4), trpB (SAMN05421643_10589, A0A1H3HZC2), trpB (SAMN05421643_12028, A0A1H3LTD7), trpA (SAMN05421643_12035, A0A1H3LUP4), trpB (SAMN05421643_1389, A0A1H3N6Z2)
  (1S,2R)-1-C-(indol-3-yl)glycerol 3-phosphate + L-serine = D-glyceraldehyde 3-phosphate + L-tryptophan + H2O [RHEA:10532]
